# Protein biosynthesis > organelle machinery > translation termination

Organism: Carica papaya
Source: MapMan bin assignment (PLAZA 5.0)

Protein biosynthesis > organelle machinery > translation termination > peptide chain release factor (PrfA) (2):
- Cpa.g.sc41.90
- Cpa.g.sc441.1

Protein biosynthesis > organelle machinery > translation termination > peptide chain release factor (PrfB) (3):
- Cpa.g.sc120.14
- Cpa.g.sc48.155
- Cpa.g.sc123.43

Protein biosynthesis > organelle machinery > translation termination > ribosome recycling factor (RRF) (2):
- Cpa.g.sc52.40
- Cpa.g.sc171.36

Identifier: 17.7.5
Parent bin: Protein biosynthesis > organelle machinery
Child terms with annotated genes: Protein biosynthesis > organelle machinery > translation termination > peptide chain release factor (PrfA) (2); Protein biosynthesis > organelle machinery > translation termination > peptide chain release factor (PrfB) (3); Protein biosynthesis > organelle machinery > translation termination > ribosome recycling factor (RRF) (2)
